BCL11A
Organism: Homo sapiens
Evidence: text mining, prediction, high-throughput screens or automatic expansion of pathway diagrams; not curated as such by hand
Identifier: Q9H165
Protein name: BCL11 transcription factor A

Text-mined or predicted regulation:
- KLF1 (Krueppel-like factor 1) induces transcription of BCL11A [ExTRI, GEREDB; PMID 20676097, 20676099]
- Transcription factors without a cited paper, each regulates transcription of BCL11A: ATF2, BATF, BCL11A, BCL6, CXXC4, E2F6, GATA1, HNF1B, HOXA9, IRF4, KLF9, KMT2A, MAX, MBD2, MEF2A, MEIS1, MYB, MYC, MYCN, NANOG, NFKB1, NFKB2, NR4A1, PCGF2, POU2F2, POU5F1, RARA, RELB, RUNX1, SMAD4, SOX2, SPI1, STAT3, TCF3, TCF7, YY1, ZNF750 [ReMap, DoRothEA confidence D]; CEBPA, EGR1, FOXA1, MITF, TFAP2C, ZNF263 [PAZAR, DoRothEA confidence D]; CTCF, FOXP1, PRDM14, STAT1 [PAZAR, ReMap, DoRothEA confidence B]; ERG, FLI1 [JASPAR, ReMap, DoRothEA confidence C]; ETS1 [JASPAR, PAZAR, DoRothEA confidence C]; PAX5, RUNX3, SPIB [ARACNe-GTEx, ReMap, DoRothEA confidence C]